Benzoate degradation - Chromobacterium subtsugae
KEGG pathway csut00362
Organism: Chromobacterium subtsugae (Prokaryotes > Bacteria > Betaproteobacteria > Chromobacterium)
Projected from a reference pathway through KEGG orthologs, so not all of it need apply to this organism.
Only part of this genome's gene assignments is listed here.
Class: Metabolism > Xenobiotics biodegradation and metabolism

Reactions
* Cyclohexane-1-carboxylate => trans-4-Hydroxycyclohexanecarboxylate. Cyclohexane-1-carboxylate + 2 Reduced ferredoxin + Oxygen + 2 H+ <=> trans-4-Hydroxycyclohexanecarboxylate + 2 Oxidized ferredoxin + H2O (R13327, EC 1.14.15.40). Catalysed by ferredoxin, 2Fe-2S: fdx (U6115_19185).
* Catechol => 2-Hydroxymuconate semialdehyde. Catechol + Oxygen <=> 2-Hydroxymuconate semialdehyde (R00816, EC 1.13.11.2). Catalysed by catechol 2,3-dioxygenase: U6115_10305.
* Glutaryl-CoA => Crotonoyl-CoA. Glutaryl-CoA + Electron-transferring flavoprotein <=> Crotonoyl-CoA + Reduced electron-transferring flavoprotein + CO2 (R02488, EC 1.3.8.6). Catalysed by glutaryl-CoA dehydrogenase: U6115_04715.
* 3-Sulfocatechol => 2-Hydroxymuconate. 3-Sulfocatechol + Oxygen + H2O <=> 2-Hydroxymuconate + Sulfite (R07795, EC 1.13.11.2). Catalysed by catechol 2,3-dioxygenase: U6115_10305.
